Ribosome - Methyloceanibacter caenitepidi
KEGG pathway mcg03010
Organism: Methyloceanibacter caenitepidi (Prokaryotes > Bacteria > Alphaproteobacteria > Methyloceanibacter)
Genes are placed on KEGG's reference pathway by orthology. The organism may not use every step.
Only part of this genome's gene assignments is listed here.
Class: Genetic Information Processing > Translation

Genes:
  GL4_3262: 16S ribosomal RNA [K01977]
  GL4_3259: 23S ribosomal RNA [K01980]
  GL4_3258: 5S ribosomal RNA [K01985]
  GL4_2318: large subunit ribosomal protein L1 [K02863]
  GL4_2317: large subunit ribosomal protein L10 [K02864]
  GL4_2319: large subunit ribosomal protein L11 [K02867]
  GL4_2008: large subunit ribosomal protein L13 [K02871]
  GL4_2298: large subunit ribosomal protein L14 [K02874]
  GL4_2289: large subunit ribosomal protein L15 [K02876]
  GL4_2301: large subunit ribosomal protein L16 [K02878]
  GL4_2283: large subunit ribosomal protein L17 [K02879]
  GL4_2292: large subunit ribosomal protein L18 [K02881]
  GL4_0076: large subunit ribosomal protein L19 [K02884]
  GL4_2305: large subunit ribosomal protein L2 [K02886]
  GL4_0519: large subunit ribosomal protein L20 [K02887]
  GL4_0130: large subunit ribosomal protein L21 [K02888]
  GL4_2303: large subunit ribosomal protein L22 [K02890]
  GL4_2306: large subunit ribosomal protein L23 [K02892]
  GL4_2297: large subunit ribosomal protein L24 [K02895]
  GL4_2704: large subunit ribosomal protein L25 [K02897]
  GL4_0129: large subunit ribosomal protein L27 [K02899]
  GL4_3301: large subunit ribosomal protein L28 [K02902]
  GL4_2300: large subunit ribosomal protein L29 [K02904]
  GL4_2308: large subunit ribosomal protein L3 [K02906]
  GL4_2290: large subunit ribosomal protein L30 [K02907]
  GL4_3027: large subunit ribosomal protein L31 [K02909]
  GL4_0024: large subunit ribosomal protein L32 [K02911]
  GL4_2224: large subunit ribosomal protein L33 [K02913]
  GL4_0782: large subunit ribosomal protein L34 [K02914]
  GL4_0520: large subunit ribosomal protein L35 [K02916]
  GL4_3094: large subunit ribosomal protein L36 [K02919]
  GL4_2307: large subunit ribosomal protein L4 [K02926]
  GL4_2296: large subunit ribosomal protein L5 [K02931]
  GL4_2293: large subunit ribosomal protein L6 [K02933]
  GL4_2316: large subunit ribosomal protein L7/L12 [K02935]
  GL4_2170: large subunit ribosomal protein L9 [K02939]
  GL4_0554: small subunit ribosomal protein S1 [K02945]
  GL4_2309: small subunit ribosomal protein S10 [K02946]
  GL4_2285: small subunit ribosomal protein S11 [K02948]
  GL4_2313: small subunit ribosomal protein S12 [K02950]
  GL4_2286: small subunit ribosomal protein S13 [K02952]
  GL4_2295: small subunit ribosomal protein S14 [K02954]
  GL4_0701: small subunit ribosomal protein S15 [K02956]
  GL4_0071: small subunit ribosomal protein S16 [K02959]
  GL4_2299: small subunit ribosomal protein S17 [K02961]
  GL4_2168: small subunit ribosomal protein S18 [K02963]
  GL4_2304: small subunit ribosomal protein S19 [K02965]
  GL4_2090: small subunit ribosomal protein S2 [K02967]
  GL4_0684: small subunit ribosomal protein S20 [K02968]
  GL4_3070: small subunit ribosomal protein S21 [K02970]
  GL4_2302: small subunit ribosomal protein S3 [K02982]
  GL4_1697: small subunit ribosomal protein S4 [K02986]
  GL4_2291: small subunit ribosomal protein S5 [K02988]
  GL4_2167: small subunit ribosomal protein S6 [K02990]
  GL4_2312: small subunit ribosomal protein S7 [K02992]
  GL4_2294: small subunit ribosomal protein S8 [K02994]
  GL4_2009: small subunit ribosomal protein S9 [K02996]
